MapMan bin: Amino acid metabolism > biosynthesis > glutamate family > histidine > imidazoleglycerol-phosphate dehydratase
Species: Amborella trichopoda
Database: MapMan bin assignment (PLAZA 5.0)
Identifier: 4.1.1.2.6
Parent bin: Amino acid metabolism > biosynthesis > glutamate family > histidine

Genes assigned to this bin (2):
- ATR0661G018
- ATR0697G231
